# Sphingolipid metabolism - Corynebacterium ramonii FRC0011
KEGG pathway cus00600
Organism: Corynebacterium ramonii FRC0011 (Prokaryotes > Bacteria > Actinomycetota > Corynebacterium)
The steps and any description are KEGG's general ones. This genome's genes are matched to them by orthology.
Class: Metabolism > Lipid metabolism

Reactions:
- GM4 => Galactosylceramide. Galactosylceramide + N-Acetylneuraminate <=> GM4 + H2O (R04018, EC 3.2.1.18). Catalysed by sialidase-1: nanH (CulFRC11_0435).
- GM3 => Lactosylceramide. Lactosylceramide + N-Acetylneuraminate <=> GM3 + H2O (R03491, EC 3.2.1.18). Catalysed by sialidase-1: nanH.

Compounds on the reference map, across all species:
L-Serine; Palmitoyl-CoA; N-Acylsphingosine; Sphingosine; Ethanolamine phosphate; Sphingomyelin; Sphinganine; Sphinganine 1-phosphate; Glucosylceramide; Lactosylceramide; Psychosine; Galactosylceramide; 3-Dehydrosphinganine; Ceramide 1-phosphate; D-Glucosylsphingosine; Globoside; Lactosylceramide sulfate; Sphingosyl-phosphocholine; GM3; alpha-D-Galactosyl-(1->4)-beta-D-galactosyl-(1->4)-beta-D-glucosyl-(1<->1)-ceramide; N-Acetyl-D-galactosaminyl-(N-acetylneuraminyl)-D-galactosyl-D-glucosylceramide; D-Galactosyl-N-acetyl-D-galactosaminyl-(N-acetylneuraminyl)-D-galactosyl-D-glucosylceramide; Ceramide 2-aminoethylphosphonate; Ceramide phosphoethanolamine; Sphingosine 1-phosphate; Sulfatide; Digalactosylceramide; Digalactosylceramide sulfate; GM4; GA2; GA1; Dihydroceramide; Phytosphingosine; Phytoceramide; Gangliotriaosylceramide-II3 sulfate

Related pathways:
- Glycine, serine and threonine metabolism
